Glycine biosynthesis in Seonamhaeicola algicola

Class: Amino-acid biosynthesis. Proteins placed by automatic annotation (unreviewed entries).

Sub-pathway: glycine from L-serine
Step 1 of 1: glycine hydroxymethyltransferase (EC 2.1.2.1). Genes: glyA (FUA26_00615, A0A5C7B563)
  (6R)-5,10-methylene-5,6,7,8-tetrahydrofolate + glycine + H2O = (6S)-5,6,7,8-tetrahydrofolate + L-serine [RHEA:15481]
